Neuroactive ligand-receptor interaction - Ixodes scapularis (black-legged tick)
KEGG pathway isc04080
Organism: Ixodes scapularis (black-legged tick) (Eukaryotes > Animals > other Arthropods > Chelicerates)
The steps and any description are KEGG's general ones. This genome's genes are matched to them by orthology.
Class: Environmental Information Processing > Signaling molecules and interaction

[Interactions and regulation (reference wiring, genes placed by orthology)]
Acetylcholine activates mAChR-A.
Dopamine activates 8025504 [DRD1]/8051289 [DRD1N].
N-Acetylaspartylglutamate activates 115320944 [GRIN1].
4-Aminobutanoate activates Rdl/8035838 [GABRB].
Serotonin activates 120844720 [HTR1]/121838163 [HTR1]/8037456 [HTR1].
L-Glutamate activates GluRIB/115320944 [GRIN1].
L-Aspartate activates GluRIB/115320944 [GRIN1].
L-Cysteate activates GluRIB/115320944 [GRIN1].
L-Homocysteic acid activates GluRIB/115320944 [GRIN1].
Bombesin activates 120849585 [BRS3].
L-Glutamate/L-Aspartate/L-Cysteate activates mGluR.
4-Aminobutanoate activates GABA-B-R1.

[Genes]
mAChR-A (8026302): muscarinic acetylcholine receptor DM1 [K04131]
8025504: dopamine receptor 1 isoform X1 [K04144]
8051289: dopamine receptor 2 [K04148]
120844720: 5-hydroxytryptamine receptor 2A-like [K04153]
121838163: 5-hydroxytryptamine receptor 2B-like [K04153]
8037456: 5-hydroxytryptamine receptor 2B [K04153]
120849585: neuropeptide CCHamide-1 receptor [K04170]
8034339: opioid growth factor receptor-like protein 1 isoform X3 [K27951]
8043854: orexin receptor type 2 [K04239]
Gpa2 (115330059): thyrostimulin alpha-2 subunit [K25483]
8031179: gonadotropin-releasing hormone II receptor [K04280]
8031792: gonadotropin-releasing hormone II receptor [K04280]
mGluR (8034476): metabotropic glutamate receptor [K04606]
GABA-B-R1 (8031549): gamma-aminobutyric acid type B receptor subunit 1 [K04615]
115320944: glutamate [NMDA] receptor subunit 1 [K05208]
Rdl (8035835): gamma-aminobutyric acid receptor subunit beta [K05181]
8035838: gamma-aminobutyric acid receptor subunit beta-like [K05181]
GluRIB (120845828): glutamate receptor 1 [K05199]
